7,8-dihydroneopterin triphosphate biosynthesis in Affinirhizobium rhizoryzae

Class: Cofactor biosynthesis. Proteins placed by automatic annotation (unreviewed entries).

Sub-pathway: 7,8-dihydroneopterin triphosphate from GTP
Step 1 of 1: GTP cyclohydrolase I (EC 3.5.4.16). Genes: folE (GGQ72_000702, A0A7W6LDC0)
  GTP + H2O = 7,8-dihydroneopterin 3'-triphosphate + formate + H(+) [RHEA:17473]
